Acetyl-CoA biosynthesis in Pseudarthrobacter enclensis

Class: Metabolic intermediate biosynthesis. Proteins placed by automatic annotation (unreviewed entries).

Sub-pathway: acetyl-CoA from acetate
Step 1 of 2: acetate kinase (EC 2.7.2.1). Genes: ackA (AS031_00780, A0A0V8IW01)
  acetate + ATP = acetyl phosphate + ADP [RHEA:11352]
Step 2 of 2: phosphate acetyltransferase (EC 2.3.1.8). Genes: AS031_00760 (A0A0V8IV62)
  acetyl-CoA + phosphate = acetyl phosphate + CoA [RHEA:19521]
